L-arginine biosynthesis in Derxia gummosa DSM 723

Class: Amino-acid biosynthesis. Proteins placed by automatic annotation (unreviewed entries).

Sub-pathway: N(2)-acetyl-L-ornithine from L-glutamate
Step 1 of 4: amino-acid N-acetyltransferase (EC 2.3.1.1); glutamate N-acetyltransferase (EC 2.3.1.35). Genes: argJ (A0A8B6X1X1)
  L-glutamate + acetyl-CoA = N-acetyl-L-glutamate + CoA + H(+) [RHEA:24292]
  N(2)-acetyl-L-ornithine + L-glutamate = N-acetyl-L-glutamate + L-ornithine [RHEA:15349]
Step 2 of 4: acetylglutamate kinase (EC 2.7.2.8). Genes: argB (A0A8B6X5F0)
  N-acetyl-L-glutamate + ATP = N-acetyl-L-glutamyl 5-phosphate + ADP [RHEA:14629]
Step 3 of 4: N-acetyl-gamma-glutamyl-phosphate reductase (EC 1.2.1.38). Genes: argC (A0A8B6X1W9)
  N-acetyl-L-glutamate 5-semialdehyde + phosphate + NADP(+) = N-acetyl-L-glutamyl 5-phosphate + NADPH + H(+) [RHEA:21588]

Sub-pathway: carbamoyl phosphate from bicarbonate
Step 1 of 1: carbamoyl-phosphate synthase (glutamine-hydrolyzing) (EC 6.3.5.5); carbamoyl-phosphate synthase (ammonia) (EC 6.3.4.16). Genes: carB (A0A8B6X0X9)
  hydrogencarbonate + L-glutamine + 2 ATP + H2O = carbamoyl phosphate + L-glutamate + 2 ADP + phosphate + 2 H(+) [RHEA:18633]
  hydrogencarbonate + NH4(+) + 2 ATP = carbamoyl phosphate + 2 ADP + phosphate + 2 H(+) [RHEA:18029]

Sub-pathway: L-arginine from L-ornithine and carbamoyl phosphate
Step 1 of 3: ornithine carbamoyltransferase (EC 2.1.3.3). Genes: argF (A0A8B6XD48)
  carbamoyl phosphate + L-ornithine = L-citrulline + phosphate + H(+) [RHEA:19513]
Step 3 of 3: argininosuccinate lyase (EC 4.3.2.1). Genes: argH (A0A8B6X184)
  2-(N(omega)-L-arginino)succinate = fumarate + L-arginine [RHEA:24020]
